Organism: Homo sapiens

Components:
NHLRC2 (NHL repeat-containing protein 2, UniProt Q8NBF2)
ZDHHC16 (Palmitoyltransferase ZDHHC16, UniProt Q969W1)
PDXP (Chronophin, UniProt Q96GD0)

hu.MAP: huMAP3_06919.1
Evidence: machine learning method evidence used in automatic assertion (ECO:0008004)

Complex: Predicted complex NHLRC2-PDXP-ZDHHC16
Complex Portal accession: CPX-25386